Organism: Streptomyces himalayensis subsp. aureolus. Proteins placed by automatic annotation (unreviewed entries).

Member: aldose 1-epimerase (EC 5.1.3.3). Genes: H1V43_23120 (A0A7W2HHW5), H1V43_23195 (A0A7W2HHW7)
  alpha-D-glucose = beta-D-glucose [RHEA:10264]

Pathway: hexose metabolism (carbohydrate metabolism) in Streptomyces himalayensis subsp. aureolus.
